Organism: Magnolia biondii
Source: MapMan bin assignment (PLAZA 5.0)

Genes assigned to this bin (3):
- MBI05_g02644_MAGBIO
- MBI14_g09012_MAGBIO
- MBI14_g09013_MAGBIO

MapMan bin: Amino acid metabolism > biosynthesis > glutamate family > glutamate-derived amino acids > proline > main pathway > pyrroline-5-carboxylate synthetase
Identifier: 4.1.1.1.4.1.1
Parent bin: Amino acid metabolism > biosynthesis > glutamate family > glutamate-derived amino acids > proline > main pathway
